Organism: Neptunomonas marina. Proteins placed by automatic annotation (unreviewed entries).

Sub-pathway: pyridoxine 5'-phosphate from D-erythrose 4-phosphate
Step 2 of 5: 4-phosphoerythronate dehydrogenase (EC 1.1.1.290). Genes: pdxB (EOE65_09885, A0A437Q8M0)
  4-phospho-D-erythronate + NAD(+) = (R)-3-hydroxy-2-oxo-4-phosphooxybutanoate + NADH + H(+) [RHEA:18829]
Step 3 of 5: phosphoserine transaminase (EC 2.6.1.52). Genes: serC (EOE65_12375, A0A437Q7E7)
  4-(phosphooxy)-L-threonine + 2-oxoglutarate = (R)-3-hydroxy-2-oxo-4-phosphooxybutanoate + L-glutamate [RHEA:16573]
  O-phospho-L-serine + 2-oxoglutarate = 3-phosphooxypyruvate + L-glutamate [RHEA:14329]
Step 4 of 5: 4-hydroxythreonine-4-phosphate dehydrogenase (EC 1.1.1.262). Genes: pdxA (EOE65_11930, A0A437Q743)
  4-(phosphooxy)-L-threonine + NAD(+) = 3-amino-2-oxopropyl phosphate + CO2 + NADH [RHEA:32275]
Step 5 of 5: pyridoxine 5'-phosphate synthase (EC 2.6.99.2). Genes: pdxJ (EOE65_10915, A0A437Q8H8)
  3-amino-2-oxopropyl phosphate + 1-deoxy-D-xylulose 5-phosphate = pyridoxine 5'-phosphate + phosphate + 2 H2O + H(+) [RHEA:15265]

Pathway: pyridoxine 5'-phosphate biosynthesis (cofactor biosynthesis) in Neptunomonas marina.
